One subsystem of EMBL GEMs Demequina salsinemoris NBRC 105323, a genome-scale metabolic model of Demequina salsinemoris NBRC 105323: 9 reactions and 7 genes.
The model file names no subsystems; reactions are grouped by the subsystem or pathway that their identifiers have in BiGG, VMH, KEGG or MetaCyc, so a group may be only a fragment of its pathway.

1. Glycolaldehyde dehydrogenase, EC 1.2.1.21
   Glycolaldehyde + H2O + Nicotinamide adenine dinucleotide => Glycolate + 2 H+ + Nicotinamide adenine dinucleotide - reduced  (cytosol)
   Genes: WP_062200737.1 or WP_062202855.1

2. Methylenetetrahydrofolate dehydrogenase (NADP), EC 1.5.1.5
   5,10-Methylenetetrahydrofolate + Nicotinamide adenine dinucleotide phosphate <=> 5,10-Methenyltetrahydrofolate + Nicotinamide adenine dinucleotide phosphate - reduced  (cytosol)
   Genes: WP_062200901.1

3. Methenyltetrahydrofolate cyclohydrolase, EC 3.5.4.9
   H2O + 5,10-Methenyltetrahydrofolate <=> 10-Formyltetrahydrofolate + H+  (cytosol)
   Genes: WP_062200901.1

4. Formyltetrahydrofolate deformylase, EC 3.5.1.10
   10-Formyltetrahydrofolate + H2O => Formate + H+ + 5,6,7,8-Tetrahydrofolate  (cytosol)
   Genes: WP_062200890.1

5. Methylenetetrahydrofolate dehydrogenase  NAD, EC 1.5.1.15
   5,10-Methylenetetrahydrofolate + Nicotinamide adenine dinucleotide => 5,10-Methenyltetrahydrofolate + Nicotinamide adenine dinucleotide - reduced  (cytosol)
   Genes: WP_062200901.1

6. 5,10-methylenetetrahydrofolate reductase (NADH), EC 1.5.1.20
   2 H+ + 5,10-Methylenetetrahydrofolate + Nicotinamide adenine dinucleotide - reduced => 5-Methyltetrahydrofolate + Nicotinamide adenine dinucleotide  (cytosol)
   Genes: WP_062206042.1

7. 5 10 methylenetetrahydrofolatereductase  NADPH, EC 1.5.1.20
   2 H+ + 5,10-Methylenetetrahydrofolate + Nicotinamide adenine dinucleotide phosphate - reduced => 5-Methyltetrahydrofolate + Nicotinamide adenine dinucleotide phosphate  (cytosol)
   Genes: WP_062206042.1 or WP_083980164.1

8. Dihydrofolate reductase
   7,8-Dihydrofolate + Nicotinamide adenine dinucleotide phosphate <=> Nicotinamide adenine dinucleotide phosphate - reduced + Folate  (cytosol)
   Genes: WP_062203062.1

9. Folate reductase, EC 1.5.1.3
   Nicotinamide adenine dinucleotide phosphate - reduced + Folate => 7,8-Dihydrofolate + Nicotinamide adenine dinucleotide phosphate  (cytosol)
   Genes: WP_062203062.1

Genes: WP_062203062.1, WP_062200890.1, WP_062200737.1, WP_062202855.1, WP_062200901.1, WP_062206042.1, WP_083980164.1

Subsystem: Folate Metabolism